Peroxisomal fatty acid beta-oxidation in Postia placenta MAD-698-R-SB12

Class: Lipid metabolism. Proteins placed by automatic annotation (unreviewed entries).

Other members. Genes: POSPLADRAFT_1067484 (A0A1X6MQ98)
